Protein biosynthesis > organelle machinery > plastidial ribosome > large ribosomal subunit proteome > component psRPL12
Fragaria vesca, MapMan bin assignment (PLAZA 5.0)

Identifier: 17.7.2.1.10
Parent bin: Protein biosynthesis > organelle machinery > plastidial ribosome > large ribosomal subunit proteome

Genes assigned to this bin (1):
- FvH4_6g50910
